One subsystem of EMBL GEMs Spirochaeta cellobiosiphila DSM 17781, a genome-scale metabolic model of Spirochaeta cellobiosiphila DSM 17781: 27 reactions and 15 genes.
The model file names no subsystems; reactions are grouped by the subsystem or pathway that their identifiers have in BiGG, VMH, KEGG or MetaCyc, so a group may be only a fragment of its pathway.

1. Murein D,D-endopeptidase (murein4px4px4p) (periplasm)
   H2O + Three disacharide linked murein units (tetrapeptide crosslinked tetrapeptide (A2pm->D-ala) & tetrapeptide corsslinked tetrapeptide (A2pm->D-ala)) (middle of chain) => Three disacharide linked murein units (tetrapeptide crosslinked tetrapeptide (A2pm->D-ala), one uncrosslinked tetrapaptide) (middle of chain)  (periplasm)

2. Murein lytic transglycosylase (murein4px4p4p) (periplasm)
   Three disacharide linked murein units (tetrapeptide crosslinked tetrapeptide (A2pm->D-ala), one uncrosslinked tetrapaptide) (middle of chain) => N-Acetyl-D-glucosamine(anhydrous)N-Acetylmuramyl-tetrapeptide + Two disacharide linked murein units, tetrapeptide corsslinked tetrapeptide (A2pm->D-ala) (middle of chain)  (periplasm)
   Genes: WP_028974332.1 or WP_053227945.1 or WP_083963562.1

3. N-Acetyl-D-glucosamine(anhydrous)N-Acetylmuramyl-tetrapeptide amidase (periplasm)
   N-Acetyl-D-glucosamine(anhydrous)N-Acetylmuramyl-tetrapeptide + H2O => L-alanine-D-glutamate-meso-2,6-diaminoheptanedioate-D-alanine + N-Acetyl-D-glucosamine(anhydrous)N-Acetylmuramic acid  (periplasm)
   Genes: WP_053228049.1

4. Tetrapeptide (LalaDgluMdapDala) transport via ABC system (periplasm)
   ATP [cytosol] + H2O [cytosol] + L-alanine-D-glutamate-meso-2,6-diaminoheptanedioate-D-alanine [periplasm] => L-alanine-D-glutamate-meso-2,6-diaminoheptanedioate-D-alanine [cytosol] + ADP [cytosol] + H+ [cytosol] + Phosphate [cytosol]
   Genes: WP_028972746.1 and WP_028972747.1 and WP_028972748.1 and WP_028972749.1 and WP_037570932.1

5. Tetrapeptide L,D-carboxypeptidase
   L-alanine-D-glutamate-meso-2,6-diaminoheptanedioate-D-alanine + H2O => L-alanine-D-glutamate-meso-2,6-diaminoheptanedioate + D-Alanine  (cytosol)

6. L-alanyl-gamma-D-glutamyl-meso-diaminopimelate hydrolase
   L-alanine-D-glutamate-meso-2,6-diaminoheptanedioate + H2O => Meso-2,6-Diaminoheptanedioate + L-alanine-D-glutamate  (cytosol)

7. L-alanyl-gamma-glutamate epimerase, EC 5.1.1.20
   L-alanine-D-glutamate <=> L-alanine-L-glutamate  (cytosol)

8. L-alanyl-gamma-L-glutamate peptidase, EC 3.4.13.18
   L-alanine-L-glutamate + H2O => L-Alanine + L-Glutamate  (cytosol)
   Genes: WP_028972582.1

9. UDP-N-acetylmuramate:L-alanyl-gamma-D-glutamyl-meso-diaminopimelate ligase
   L-alanine-D-glutamate-meso-2,6-diaminoheptanedioate + ATP + UDP-N-acetylmuramate => ADP + H+ + Phosphate + UDP-N-acetylmuramoyl-L-alanyl-D-gamma-glutamyl-meso-2,6-diaminopimelate  (cytosol)

10. GlcNAc-anhMurNAc tetrapeptide transport in via proton symport (periplasm)
   N-Acetyl-D-glucosamine(anhydrous)N-Acetylmuramyl-tetrapeptide [periplasm] + H+ [periplasm] => N-Acetyl-D-glucosamine(anhydrous)N-Acetylmuramyl-tetrapeptide [cytosol] + H+ [cytosol]

11. N-Acetyl-D-glucosamine(anhydrous)N-Acetylmuramyl-tetrapeptide amidase
   N-Acetyl-D-glucosamine(anhydrous)N-Acetylmuramyl-tetrapeptide + H2O => L-alanine-D-glutamate-meso-2,6-diaminoheptanedioate-D-alanine + N-Acetyl-D-glucosamine(anhydrous)N-Acetylmuramic acid  (cytosol)
   Genes: WP_053228049.1

12. N-Acetyl-D-glucosamine(anhydrous)N-Acetylmuramyl beta -1,4-N-acetylglucosaminidase
   N-Acetyl-D-glucosamine(anhydrous)N-Acetylmuramic acid + H2O => N-Acetyl-D-glucosamine + 1,6-anhydrous-N-Acetylmuramate  (cytosol)
   Genes: WP_028973333.1 or WP_053227969.1

13. N-acetylglucosamine kinase, EC 2.7.1.59
   N-Acetyl-D-glucosamine + ATP => N-Acetyl-D-glucosamine 6-phosphate + ADP + H+  (cytosol)

14. 1,6-anhydrous-N-Acetylmuramate kinase
   1,6-anhydrous-N-Acetylmuramate + ATP + H2O => N-acetylmuramate 6-phosphate + ADP + H+  (cytosol)

15. N-Acetyl-D-glucosamine(anhydrous)N-Acetylmuramyl-tetrapeptide beta -1,4-N-acetylglucosaminidase
   N-Acetyl-D-glucosamine(anhydrous)N-Acetylmuramyl-tetrapeptide + H2O => N-Acetyl-D-glucosamine + 1,6-anhydrous-N-Acetylmuramyl-tetrapeptide  (cytosol)
   Genes: WP_028973333.1 or WP_053227969.1

16. Anhydrous-N-Acetylmuramyl-tetrapeptide amidase
   1,6-anhydrous-N-Acetylmuramyl-tetrapeptide + H2O => L-alanine-D-glutamate-meso-2,6-diaminoheptanedioate-D-alanine + 1,6-anhydrous-N-Acetylmuramate  (cytosol)
   Genes: WP_053228049.1

17. Murein D,D-endopeptidase (murein4px4p) (periplasm)
   H2O + Two disacharide linked murein units, tetrapeptide corsslinked tetrapeptide (A2pm->D-ala) (middle of chain) => Two linked disacharide tetrapeptide murein units (uncrosslinked, middle of chain)  (periplasm)

18. Murein lytic transglycosylase (murein4p4p) (periplasm)
   Two linked disacharide tetrapeptide murein units (uncrosslinked, middle of chain) => 2 N-Acetyl-D-glucosamine(anhydrous)N-Acetylmuramyl-tetrapeptide  (periplasm)
   Genes: WP_028974332.1 or WP_053227945.1 or WP_083963562.1

19. Murein L,D-endopeptidase (murein5px3p) (periplasm)
   H2O + Two disacharide linked murein units, pentapeptide corsslinked tripeptide (A2pm->A2pm) (middle of chain) => Two linked disacharide pentapeptide and tripeptide murein units (uncrosslinked, middle of chain)  (periplasm)
   Genes: WP_053227930.1 or WP_053228344.1 or WP_053228454.1

20. Murein lytic transglycosylase (murein4p3p) (periplasm)
   Two linked disacharide tetrapeptide and tripeptide murein units (uncrosslinked, middle of chain) => N-Acetyl-D-glucosamine(anhydrous)N-Acetylmuramyl-tripeptide + N-Acetyl-D-glucosamine(anhydrous)N-Acetylmuramyl-tetrapeptide  (periplasm)
   Genes: WP_028974332.1 or WP_053227945.1 or WP_083963562.1

21. N-Acetyl-D-glucosamine(anhydrous)N-Acetylmuramyl-tripeptide amidase (periplasm)
   N-Acetyl-D-glucosamine(anhydrous)N-Acetylmuramyl-tripeptide + H2O => L-alanine-D-glutamate-meso-2,6-diaminoheptanedioate + N-Acetyl-D-glucosamine(anhydrous)N-Acetylmuramic acid  (periplasm)
   Genes: WP_053228049.1

22. Tripeptide (LalaDgluMdap) transport via ABC system (periplasm)
   ATP [cytosol] + H2O [cytosol] + L-alanine-D-glutamate-meso-2,6-diaminoheptanedioate [periplasm] => L-alanine-D-glutamate-meso-2,6-diaminoheptanedioate [cytosol] + ADP [cytosol] + H+ [cytosol] + Phosphate [cytosol]
   Genes: WP_028972746.1 and WP_028972747.1 and WP_028972748.1 and WP_028972749.1 and WP_037570932.1

23. GlcNAc-anhMurNAc tripeptide transport in via proton symport (periplasm)
   N-Acetyl-D-glucosamine(anhydrous)N-Acetylmuramyl-tripeptide [periplasm] + H+ [periplasm] => N-Acetyl-D-glucosamine(anhydrous)N-Acetylmuramyl-tripeptide [cytosol] + H+ [cytosol]

24. N-Acetyl-D-glucosamine(anhydrous)N-Acetylmuramyl-tripeptide amidase
   N-Acetyl-D-glucosamine(anhydrous)N-Acetylmuramyl-tripeptide + H2O => L-alanine-D-glutamate-meso-2,6-diaminoheptanedioate + N-Acetyl-D-glucosamine(anhydrous)N-Acetylmuramic acid  (cytosol)
   Genes: WP_053228049.1

25. N-Acetyl-D-glucosamine(anhydrous)N-Acetylmuramyl-tripeptide beta -1,4-N-acetylglucosaminidase
   N-Acetyl-D-glucosamine(anhydrous)N-Acetylmuramyl-tripeptide + H2O => N-Acetyl-D-glucosamine + 1,6-anhydrous-N-Acetylmuramyl-tripeptide  (cytosol)
   Genes: WP_028973333.1 or WP_053227969.1

26. Anhydrous-N-Acetylmuramyl-tripeptide amidase
   1,6-anhydrous-N-Acetylmuramyl-tripeptide + H2O => L-alanine-D-glutamate-meso-2,6-diaminoheptanedioate + 1,6-anhydrous-N-Acetylmuramate  (cytosol)
   Genes: WP_053228049.1

27. Murein lytic transglycosylase (murein3p3p) (periplasm)
   Two linked disacharide tripeptide murein units (uncrosslinked, middle of chain) => 2 N-Acetyl-D-glucosamine(anhydrous)N-Acetylmuramyl-tripeptide  (periplasm)
   Genes: WP_028974332.1 or WP_053227945.1 or WP_083963562.1

Genes: WP_028972746.1, WP_028972747.1, WP_028972748.1, WP_028972749.1, WP_037570932.1, WP_053228049.1, WP_028973333.1, WP_053227969.1, WP_028972582.1, WP_053227930.1, WP_053228344.1, WP_053228454.1, WP_028974332.1, WP_053227945.1, WP_083963562.1

Subsystem: Murein Recycling